A KEGG organism pathway
Organism: Corynebacterium coyleae (Prokaryotes > Bacteria > Actinomycetota > Corynebacterium)
Derived from the reference map by orthology, which does not show that the pathway is active here.

Genes
  ligA (CCOY_05575): DNA ligase [K01972; EC 6.5.1.2]
  polA (CCOY_05920): DNA polymerase I [K02335; EC 2.7.7.7]
  uvrD1 (CCOY_03005): ATP-dependent DNA helicase UvrD1 [K03657; EC 5.6.2.4]
  uvrD2 (CCOY_03015): ATP-dependent DNA helicase UvrD2 [K03657; EC 5.6.2.4]
  uvrD3 (CCOY_03965): ATP-dependent DNA helicase UvrD1 [K03657; EC 5.6.2.4]
  uvrA1 (CCOY_06000): UvrABC system protein A [K03701]
  uvrA2 (CCOY_07985): UvrABC system protein A [K03701]
  uvrB (CCOY_05970): UvrABC system protein B [K03702]
  uvrC (CCOY_06785): UvrABC system protein C [K03703]
  mfd (CCOY_04465): Transcription-repair-coupling factor [K03723; EC 5.6.2.4]
  CCOY_03740: Type III restriction enzyme, res subunit [K10843; EC 5.6.2.4]

This pathway is Nucleotide excision repair - Corynebacterium coyleae.
KEGG pathway ccoy03420
Class: Genetic Information Processing > Replication and repair
